Organism: Arabidopsis thaliana
Source: MapMan bin assignment (PLAZA 5.0)

Genes assigned to this bin (3):
- CLT1 (CRT (chloroquine-resistance transporter)-like transporter 1)
- CLT2 (CRT (chloroquine-resistance transporter)-like transporter 2)
- CLT3 (CRT (chloroquine-resistance transporter)-like transporter 3)

MapMan bin: Solute transport > carrier-mediated transport > DMT superfamily > glutathione transporter (CLT)
Identifier: 24.2.1.3
Parent bin: Solute transport > carrier-mediated transport > DMT superfamily
